# Protein modification > phosphorylation > CK protein kinase superfamily > protein kinase (CKL)

Organism: Utricularia gibba
Source: MapMan bin assignment (PLAZA 5.0)

Genes assigned to this bin (7):
unitig_8.g3526, unitig_62.g23753, unitig_746.g26751, unitig_8.g4705, unitig_899.g15233, unitig_22.g6019, unitig_26.g8971

Identifier: 18.4.4.1
Parent bin: Protein modification > phosphorylation > CK protein kinase superfamily
